MapMan bin: Amino acid metabolism > biosynthesis > aspartate family > aspartate-derived amino acids > lysine > hydroxy-tetrahydrodihydrodipicolinate synthase
Species: Fragaria vesca
Database: MapMan bin assignment (PLAZA 5.0)
Identifier: 4.1.2.2.3.1
Parent bin: Amino acid metabolism > biosynthesis > aspartate family > aspartate-derived amino acids > lysine

Genes assigned to this bin (1):
- FvH4_7g12060
